Organism: Homo sapiens
Evidence: text mining, prediction, high-throughput screens or automatic expansion of pathway diagrams; not curated as such by hand

Text-mined or predicted regulation:
Transcription factors without a cited paper, each regulates transcription of [this gene product]: BCLAF1, GABPA, YY1 [ENCODE-proximal]; CEBPA, FOXP1 [PAZAR, DoRothEA confidence D]; MYB [RegNetwork, TRED, DoRothEA confidence D]

Target: EMG1
Identifier: Q92979
Protein name: Ribosomal RNA small subunit methyltransferase NEP1